EMBL GEMs Lactobacillus manihotivorans DSM 13343 JCM 12514, a genome-scale metabolic model of Lactobacillus manihotivorans DSM 13343 JCM 12514: subsystems with one or two reactions
The model file names no subsystems; reactions are grouped by the subsystem or pathway that their identifiers have in BiGG, VMH, KEGG or MetaCyc, so a group may be only a fragment of its pathway.

Benzoate degradation
- CoA + 3-Oxoadipyl-CoA → Acetyl-CoA + Succinyl-CoA in the cytosol. 3-oxoadipyl-CoA thiolase (EC 2.3.1.174), encoded by WP_056964157.1.

Lipids
- Acetyl-CoA + Dodecanoyl CoA n C120CoA ⇌ 3-Oxotetradecanoyl-CoA + CoA in the cytosol. Acetyl CoA C acyltransferase  dodecanoyl CoA, no gene assigned.
- NAD+ + Dodecanoyl CoA n C120CoA ⇌ H+ + NADH + Trans Dodec 2 enoyl CoA in the cytosol. Acyl CoA dehydrogenase  dodecanoyl CoA, no gene assigned.

Carbohydrate Metabolism
- (S)-2-Acetolactate + H+ → CO2 + R Acetoin in the cytosol. Acetolactate decarboxylase (EC 4.1.1.5), encoded by WP_054718952.1.

Vitamins & Cofactor Biosynthesis
- Acyl carrier protein + H2O → Apoprotein + H+ + Pantetheine 4'-phosphate in the cytosol. [acyl-carrier-protein] phosphodiesterase (EC 3.1.4.14), encoded by WP_054715868.1.

Propanoate metabolism
- ATP + CoA + Propionate (n-C3:0) → AMP + Propanoyl-CoA + Diphosphate in the cytosol. Acetyl-CoA synthase (propionate) (EC 6.2.1.17), no gene assigned.

Pyruvate Met
- Acetyl phosphate + H2O → Acetate + H+ + Phosphate in the cytosol. Acylphosphatase (2) (EC 3.6.1.7), encoded by WP_054713812.1.

Nucleotides
- DAMP + DATP ⇌ 2 DADP in the cytosol. Adenylate kinase (d form), encoded by WP_054717700.1.

Thiamine metabolism
- 5-amino-1-(5-phospho-D-ribosyl)imidazole + 2 H+ → 4-Amino-5-hydroxymethyl-2-methylpyrimidine + Glycolaldehyde + Phosphate in the cytosol. 4 amino 5 hydroxymethyl 2 methylpyrimidine synthetase, no gene assigned.
- H2O + Thiamin → 4-Amino-5-hydroxymethyl-2-methylpyrimidine + 4-Methyl-5-(2-hydroxyethyl)-thiazole + H+ in the cytosol. Thiaminase (EC 3.5.99.2), no gene assigned.

Purine metabolism (De novo)
- 5-amino-1-(5-phospho-D-ribosyl)imidazole + ATP + CO2 + H2O → 5-amino-1-(5-phospho-D-ribosyl)imidazole-4-carboxylate + ADP + 2 H+ + Phosphate in the cytosol. Phosphoribosylaminoimidazole carboxylase  ATP dependent, encoded by WP_054715030.1 and WP_056962542.1.

Glycerolipid metabolism
- D-Glyceraldehyde + H+ + NADPH → Glycerol + NADP+ in the cytosol. Alcohol dehydrogenase  glycerol  NADP (EC 1.1.1.72), encoded by WP_054716648.1 or WP_056963738.1.
- ATP + Dihydroxyacetone → ADP + Dihydroxyacetone phosphate + H+ in the cytosol. Dihydroxyacetone kinase (EC 2.7.1.29), encoded by WP_056962710.1.

Phenylalanine, tyrosine and tryptophan biosynthesis
- Chorismate + Ammonium → Anthranilate + H+ + H2O + Pyruvate in the cytosol. Anthranilate synthase 2 (EC 4.1.3.27), encoded by WP_056965101.1 and WP_056965103.1.

Alanine, aspartate and glutamate metabolism
- L-Aspartate + H+ → L-Alanine + CO2 in the cytosol. Aspartate 4-decarboxylase (EC 4.1.1.12), encoded by WP_056963398.1.

Glycine, serine and threonine metabolism
- Betaine aldehyde + H2O + NAD+ → Glycine betaine + 2 H+ + NADH in the cytosol. Betaine-aldehyde dehydrogenase (EC 1.2.1.8), no gene assigned.

Other Amino Acid Metabolism
- Choline + NAD+ → Betaine aldehyde + H+ + NADH in the cytosol. Choline dehydrogenase (EC 1.1.1.1), encoded by WP_054715925.1.

Other function
- Choline + FAD → Betaine aldehyde + FADH2 in the cytosol. Choline dehydrogenase  FAD dependent (EC 1.1.99.1), encoded by WP_054715925.1.

Purine metabolism
- ATP + Deoxyadenosine → ADP + DAMP + H+ in the cytosol. Deoxyadenosine kinase (EC 2.7.1.76), encoded by WP_056962860.1.
- ATP + IDP → ADP + ITP in the cytosol. Nucleoside diphosphate kinase  ATPIDP (EC 2.7.4.6), encoded by WP_054717754.1.

Fatty Acid Metabolism
- H+ + NADPH + O2 + Palmitoyl-CoA (n-C16:0CoA) → 2 H2O + Hexadecenoyl-CoA (n-C16:1CoA) + NADP+ in the cytosol. Palmitoyl CoA desaturase  n C160CoA   n C161CoA (EC 1.14.19.1), no gene assigned.
- H+ + NADPH + O2 + Stearoyl-CoA (n-C18:0CoA) → 2 H2O + NADP+ + Octadecenoyl-CoA (n-C18:1CoA) in the cytosol. Stearoyl CoA desaturase  n C180CoA   n C181CoA (EC 1.14.19.1), no gene assigned.

Folate biosynthesis
- Dihydroneopterin → Glycolaldehyde + 2 Amino 4 hydroxy 6 hydroxymethyl 7 8 dihydropteridine in the cytosol. Dihydroneopterin aldolase, encoded by WP_054715810.1 or WP_082611752.1.

Fatty acid activation
- ATP + CoA + Octadecenoate (n-C18:1) → AMP + Octadecenoyl-CoA (n-C18:1CoA) + Diphosphate in the cytosol. Fatty acid  CoA ligase  octadecenoate, encoded by WP_056962259.1.

Fructose and mannose metabolism
- D-Fructose 1-phosphate ⇌ Dihydroxyacetone phosphate + D-Glyceraldehyde in the cytosol. D Fructose 1 phosphate D glyceraldehyde 3 phosphate lyase (EC 4.1.2.13), encoded by WP_054717849.1.
- H+ [extracellular space] + L-Rhamnose [extracellular space] → H+ [cytosol] + L-Rhamnose [cytosol]. L-rhamnose transport via proton symport, encoded by WP_054714368.1.

Phosphate and sulfur
- O2 + Butanesulfonate + Flavin mononucleotide reduced → Butanal + FMN + H+ + H2O + Sulfite in the cytosol. FMN dependent monooxygenase  butanesulfonate, no gene assigned.

Energy Metabolism
- 2 Fe3+ [extracellular space] + Ubiquinol [cytosol] → 2 Fe2+ [extracellular space] + 2 H+ [extracellular space] + Ubiquinone [cytosol]. Quinon:iron(III) oxidoreductase, no gene assigned.
- FADH2 + 2 NAD+ + Ferredoxin (reduced form 4:2) ⇌ FAD + 2 NADH + Ferredoxin (oxidized form 4:2) in the cytosol. NAD:FAD oxidoreductase, no gene assigned.

Putative Transporters
- D-Glucarate [extracellular space] + H+ [extracellular space] ⇌ D-Glucarate [cytosol] + H+ [cytosol]. D-glucarate transport via proton symport, reversible, no gene assigned.

Glutathione metabolism
- 2 Reduced glutathione + Hydrogen peroxide → Oxidized glutathione + 2 H2O in the cytosol. Glutathione peridoxase (EC 1.11.1.9), encoded by WP_054714431.1.

Central Metabolism
- Myo-Inositol + NAD+ → H+ + NADH + 2-Inosose in the cytosol. Inositol 2-dehydrogenase (EC 1.1.1.18), encoded by WP_056964069.1.

Inositol phosphate metabolism
- D-Glucose 6-phosphate → 1D-myo-Inositol 1-phosphate in the cytosol. Myo Inositol 1 phosphate synthase (EC 5.5.1.4), no gene assigned.

Nicotinate and nicotinamide metabolism
- H+ + Nicotinate + 5-Phospho-alpha-D-ribose 1-diphosphate → Nicotinate D-ribonucleotide + Diphosphate in the cytosol. NAPRTase (EC 2.4.2.11), encoded by WP_056965072.1.

Biomass and maintenance functions
- ATP + H2O → ADP + H+ + Phosphate in the cytosol. Nucleoside-triphosphatase (ATP) (EC 3.6.4.9), encoded by WP_054713757.1 or WP_056964758.1 or WP_056965097.1.
- ATP + H2O → ADP + H+ + Phosphate in the cytosol. ATP maintenance requirement (EC 3.6.1.15, 3.6.1.3, 3.6.1.5), spontaneous (no gene).

Nitrite metabolism
- Nitrate + Reduced thioredoxin → H2O + Nitrite + Oxidized thioredoxin in the cytosol. NTRARz, encoded by WP_054714005.1.

Nitrogen metabolism
- 3 Menaquinol 8 [cytosol] + 2 H+ [periplasm] + Nitrite [periplasm] → 3 Menaquinone 8 [cytosol] + 2 H2O [periplasm] + Ammonium [periplasm]. Nitrite Reductase (Menaquinole-8, periplasm), no gene assigned.

Amino Acid Metabolism
- N2-Acetyl-L-ornithine + L-Glutamate ⇌ N-Acetyl-L-glutamate + Ornithine in the cytosol. Ornithine transacetylase (EC 2.3.1.35), encoded by WP_054715332.1 or WP_054719413.1.

Sulfur metabolism
- H2O + 3'-Phosphoadenylyl sulfate → 2 H+ + Adenosine 3',5'-bisphosphate + Sulfate in the cytosol. PAPSSH (EC 3.6.2.2), no gene assigned.

TCA cycle
- ATP + Bicarbonate + Pyruvate → ADP + H+ + Oxaloacetate + Phosphate in the cytosol. Pyruvate carboxylase (EC 6.4.1.1), encoded by WP_056962335.1.

NAD Metabolism
- Phosphate + N Ribosylnicotinamide C11H15N2O5 ⇌ H+ + Nicotinamide + Alpha-D-Ribose 1-phosphate in the cytosol. Purine nucleoside phosphorylase (EC 2.4.2.1), encoded by WP_056962371.1.

Respiration
- ATP + Diphosphate → ADP + Inorganic triphosphate in the cytosol. Polyphosphate kinase, encoded by WP_054716616.1.

Vitamin B6 metabolism
- O2 + Pyridoxine → Hydrogen peroxide + Pyridoxal in the cytosol. Pyridoxine oxidase (EC 1.4.3.5), no gene assigned.

Pyridoxine Metabolism
- 2 Hydrogen peroxide + Pyridoxamine → 2 H2O + Ammonium + 0.5 O2 + Pyridoxal in the cytosol. Pyridoxal oxidase (EC 1.4.3.5), no gene assigned.

Raffinose Metabolism
- H2O + Raffinose → D-Fructose + Melibiose in the cytosol. Raffinose hydrolyzing enzyme (EC 3.2.1.26), encoded by WP_082611697.1.

Pentose and glucuronate interconversions
- H+ [extracellular space] + Ribitol [extracellular space] → H+ [cytosol] + Ribitol [cytosol]. Ribitol transport in via proton symporter, no gene assigned.
- NAD+ + Ribitol ⇌ H+ + NADH + D-Ribulose in the cytosol. Ribitol dehydrogenase (EC 1.1.1.56), encoded by WP_054714581.1.

Glyoxylate and dicarboxylate metabolism
- Glyoxylate + L-Serine ⇌ Glycine + Hydroxypyruvate in the cytosol. Serine-glyoxilate aminotransferase (EC 2.6.1.45), encoded by WP_082611852.1.

Oxidoreduction of electron transfer metabolites
- H+ + NADPH + Succinyl-CoA ⇌ CoA + NADP+ + Succinic semialdehyde in the cytosol. Succinyl-coA reductase (NADPH) (EC 1.2.1.76), no gene assigned.

Cofactor and Prosthetic Group Metabolism
- Hydrogen peroxide + Reduced thioredoxin → 2 H2O + Oxidized thioredoxin in the cytosol. Hydrogen peroxide reductase (thioredoxin) (EC 1.11.1.16), encoded by WP_054714005.1 and WP_082611663.1.

Nucleotide interconversion
- DUMP + Reduced FMN + 5,10-Methylenetetrahydrofolate → DTMP + FMN + 5,6,7,8-Tetrahydrofolate in the cytosol. TMDSf (EC 2.1.1.45), no gene assigned.

Tryptophan metabolism
- 2-Oxoglutarate + L-Tryptophan ⇌ L-Glutamate + Indolepyruvate in the cytosol. Tryptophan transaminase (EC 2.6.1.27), encoded by WP_056963617.1.